L-methionine biosynthesis via salvage pathway in Mycobacterium hiberniae

Class: Amino-acid biosynthesis. Proteins placed by automatic annotation (unreviewed entries).

Sub-pathway: S-methyl-5-thio-alpha-D-ribose 1-phosphate from S-methyl-5'-thioadenosine (phosphorylase route)
Step 1 of 1: S-methyl-5'-thioadenosine phosphorylase (EC 2.4.2.28). Genes: mtnP (MHIB_00330, A0A7I7WXQ1)
  S-methyl-5'-thioadenosine + phosphate = 5-(methylsulfanyl)-alpha-D-ribose 1-phosphate + adenine [RHEA:11852]
